TRNA-queuosine biosynthesis in Pusillimonas noertemannii

Class: tRNA modification. Proteins placed by automatic annotation (unreviewed entries).

Member: preQ1 synthase (EC 1.7.1.13). Genes: queF (C7440_1395, A0A2U1CSW2)
  7-aminomethyl-7-carbaguanine + 2 NADP(+) = 7-cyano-7-carbaguanine + 2 NADPH + 3 H(+) [RHEA:13409]
Member: tRNA-guanosine(34) preQ1 transglycosylase (EC 2.4.2.29). Genes: tgt (C7440_0800, A0A2U1CR73)
  7-aminomethyl-7-carbaguanine + guanosine(34) in tRNA = 7-aminomethyl-7-carbaguanosine(34) in tRNA + guanine [RHEA:24104]
Member: S-adenosylmethionine:tRNA ribosyltransferase-isomerase (EC 2.4.99.17). Genes: queA (C7440_0801, A0A2U1CRH4)
  7-aminomethyl-7-carbaguanosine(34) in tRNA + S-adenosyl-L-methionine = epoxyqueuosine(34) in tRNA + adenine + L-methionine + 2 H(+) [RHEA:32155]
Member: epoxyqueuosine reductase (EC 1.17.99.6). Genes: queH (C7440_1414, A0A2U1CSZ4)
  epoxyqueuosine(34) in tRNA + AH2 = queuosine(34) in tRNA + A + H2O [RHEA:32159]
